Fe-Mo cofactor biosynthesis in Rhodothalassium salexigens DSM 2132

Class: Cofactor biosynthesis. Proteins placed by automatic annotation (unreviewed entries).

Other members. Genes: EV659_105135 (A0A4R2PGZ6), EV659_105142 (A0A4R2PIJ8), EV659_105143 (A0A4R2PKI8)
